A KEGG organism pathway
Organism: Chamaea fasciata (wrentit) (Eukaryotes > Animals > Birds > Passeriformes)
Derived from the reference map by orthology, which does not show that the pathway is active here.
Only part of this genome's gene assignments is listed here.

[Interactions and regulation (reference wiring, genes placed by orthology)]
* TGFB2/TGFB3 activates TGFBR1/TGFBR2/136293479 [TGFBR2].
* TGFBR1/TGFBR2/136293479 [TGFBR2] activates SMAD3.
* CCND1/CCND2/CCND3 inhibits RB1/RBL1/RBL2 by phosphorylation.
* RB1/RBL1/RBL2 inhibits E2F1/E2F2/E2F4.
* E2F1/E2F2/E2F4 induces expression of MYBL2 and FOXM1.
* MYBL2 binds LIN9/LIN54/RBBP4.
* FOXM1 binds LIN9/LIN54/RBBP4.
* PIK3CA group (PIK3CA, PIK3CB, PIK3CD, PIK3R1, PIK3R3, PIK3R2) indirectly inhibits FOXO1/FOXO3.
* FOXO1/FOXO3 binds SMAD3.
* PTEN inhibits Phosphatidylinositol-3,4,5-trisphosphate.
* Phosphatidylinositol-3,4,5-trisphosphate activates AKT3/AKT1/AKT2.
* AKT3/AKT1/AKT2 inhibits FOXO3 and TSC1/TSC2 by phosphorylation.
* FOXO3 induces expression of CDKN1A.
* CDKN1A inhibits the complex of CDK2 + CCNA1/CCNA2, the complex of CDK2 + CCNE2/CCNE1 and CCND1/CCND2/CCND3.
* CCND1/CCND2/CCND3 inhibits RB1/RBL1/RBL2 by phosphorylation.
* The complex of CDK2 + CCNE2/CCNE1 inhibits RB1/RBL1/RBL2 by phosphorylation.
* The complex of CDK2 + CCNA1/CCNA2 activates MYBL2 by phosphorylation.
* TSC1/TSC2 inhibits RHEB.
* RHEB activates MTOR.
* The complex of SMAD3 + FOXO1/FOXO3 induces expression of CDKN1A.
* CDKN1A inhibits the complex of CDK2 + CCNE2/CCNE1.
* The complex of CDK2 + CCNE2/CCNE1 inhibits RB1/RBL1/RBL2 by phosphorylation.
* CDK2 binds CCNE2/CCNE1.
* KRAS group (KRAS, NRAS, RRAS2, MRAS, HRAS) activates PIK3CA group, RASSF5 and RAF1.
* KRAS group activates Hydroxyl radical/Hydrogen peroxide.
* PIK3CA group activates Phosphatidylinositol-3,4,5-trisphosphate.
* RASSF5 activates HIPK2/HIPK3/HIPK1 and PPP1CB/PPP1CA/PPP1CC.
* PPP1CB/PPP1CA/PPP1CC activates RB1/RBL1/RBL2 by dephosphorylation.
* RAF1 activates MAP2K1/MAP2K2 by phosphorylation.
* MAP2K1/MAP2K2 activates MAPK1 by phosphorylation.
* MAPK1 activates ETS1 and MAPK11 group (MAPK11, MAPK12, MAPK14, MAPK13) by phosphorylation.
* Hydroxyl radical/Hydrogen peroxide activates MAP2K3/MAP2K6.
* MAP2K3/MAP2K6 activates MAPK11 group by phosphorylation.
* The complex of RASSF5 + BTRC/FBXW11 inhibits MDM2.
* The complex of RAD1 + HUS1 binds RAD1.
* The complex of RAD1 + HUS1 activates ATR by phosphorylation.
* ATR activates CHEK1 by phosphorylation.
* ATR inhibits SQSTM1.
* CHEK1 inhibits CDC25A by phosphorylation.
* CDC25A activates the complex of CDK1 + CCNB2/CCNB3, the complex of CDK2 + CCNE2/CCNE1 and CCND1/CCND2/CCND3.
* The complex of CDK2 + CCNE2/CCNE1 inhibits RB1/RBL1/RBL2 by phosphorylation.
* CCND1/CCND2/CCND3 inhibits RB1/RBL1/RBL2 by phosphorylation.
* SQSTM1 inhibits GATA4.
* ATM inhibits SQSTM1.
* GADD45G/GADD45A/GADD45B inhibits the complex of CDK1 + CCNB2/CCNB3.
* CDK2 binds CCNA1/CCNA2.
* CDK1 binds CCNB2/CCNB3.
* Sirolimus inhibits MTOR.
* MTOR inhibits EIF4EBP1 by phosphorylation.
* MAPKAPK2 inhibits ZFP36L2/ZFP36L1 by phosphorylation.
* Calcium cation activates CALM2/CALM1 and CAPN11 group (CAPN11, CAPN1, CAPN2, 136304705 [CAPN1]).
* CALM2/CALM1 activates PPP3CA group (PPP3CA, PPP3CB, PPP3R1, 136302746 [PPP3C], 136304277 [PPP3C]).
* PPP3CA group activates NFATC1/NFATC2/NFATC3 by dephosphorylation.
* SLC25A6/SLC25A5/SLC25A4 binds the complex of SLC25A6/SLC25A5/SLC25A4 + VDAC1/VDAC2/VDAC3 + PPID.

[Genes]
* PIK3CA (136295174): phosphatidylinositol-4,5-bisphosphate 3-kinase catalytic subunit alpha/beta/delta [K00922; EC 2.7.1.153]
* PIK3CB (136295427): phosphatidylinositol-4,5-bisphosphate 3-kinase catalytic subunit alpha/beta/delta [K00922; EC 2.7.1.153]
* PIK3CD (136300494): phosphatidylinositol-4,5-bisphosphate 3-kinase catalytic subunit alpha/beta/delta [K00922; EC 2.7.1.153]
* PTEN (136294182): phosphatidylinositol-3,4,5-trisphosphate 3-phosphatase and dual-specificity protein phosphatase PTEN [K01110; EC 3.1.3.16, 3.1.3.48, 3.1.3.67]
* CAPN11 (136286620): calpain-1 [K01367; EC 3.4.22.52]
* 136304705: calpain-1 [K01367; EC 3.4.22.52]
* CAPN1 (136305923): calpain-1 [K01367; EC 3.4.22.52]
* CDK1 (136294150): cyclin-dependent kinase 1 [K02087; EC 2.7.11.22, 2.7.11.23]
* CALM2 (136286656): calmodulin [K02183]
* CALM1 (136292654): calmodulin [K02183]
* CDK2 (136304984): cyclin-dependent kinase 2 [K02206; EC 2.7.11.22]
* CHEK1 (136300749): serine/threonine-protein kinase CHEK1 [K02216; EC 2.7.11.1]
* NFKB1 (136291333): nuclear factor NF-kappa-B p105 subunit [K02580]
* PIK3R1 (136288279): phosphoinositide-3-kinase regulatory subunit alpha/beta/delta [K02649]
* PIK3R3 (136294716): phosphoinositide-3-kinase regulatory subunit alpha/beta/delta [K02649]
* PIK3R2 (136302255): phosphoinositide-3-kinase regulatory subunit alpha/beta/delta [K02649]
* ETS1 (136300918): C-ets-1 [K02678]
* RAD1 (136288180): cell cycle checkpoint protein [K02830; EC 3.1.11.2]
* HRAS (136292294): GTPase HRas [K02833]
* BTRC (136293898): F-box and WD-40 domain protein 1/11 [K03362]
* FBXW11 (136297227): F-box and WD-40 domain protein 1/11 [K03362]
* CAPN2 (136286530): calpain-2 [K03853; EC 3.4.22.53]
* PPP3CA (136291338): serine/threonine-protein phosphatase 2B catalytic subunit [K04348; EC 3.1.3.16]
* PPP3CB (136294040): serine/threonine-protein phosphatase 2B catalytic subunit [K04348; EC 3.1.3.16]
* 136302746: serine/threonine-protein phosphatase 2B catalytic subunit [K04348; EC 3.1.3.16]
* 136304277: serine/threonine-protein phosphatase 2B catalytic subunit [K04348; EC 3.1.3.16]
* RAF1 (136296399): RAF proto-oncogene serine/threonine-protein kinase [K04366; EC 2.7.11.1]
* MAP2K1 (136297108): mitogen-activated protein kinase kinase 1 [K04368; EC 2.7.12.2]
* MAP2K2 (136302308): mitogen-activated protein kinase kinase 2 [K04369; EC 2.7.12.2]
* MAPK1 (136298879): mitogen-activated protein kinase 1/3 [K04371; EC 2.7.11.24]
* MYC (136285174): Myc proto-oncogene protein [K04377]
* 136293479: TGF-beta receptor type-2 [K04388; EC 2.7.11.30]
* TGFBR2 (136295489): TGF-beta receptor type-2 [K04388; EC 2.7.11.30]
* GADD45G (136288932): growth arrest and DNA-damage-inducible protein [K04402]
* GADD45A (136294834): growth arrest and DNA-damage-inducible protein [K04402]
* GADD45B (136302137): growth arrest and DNA-damage-inducible protein [K04402]
* MAP2K3 (136297823): mitogen-activated protein kinase kinase 3 [K04432; EC 2.7.12.2]
* MAP2K6 (136299346): mitogen-activated protein kinase kinase 6 [K04433; EC 2.7.12.2]
* MAPK11 (136289307): p38 MAP kinase [K04441; EC 2.7.11.24]
* MAPK12 (136289308): p38 MAP kinase [K04441; EC 2.7.11.24]
* MAPK14 (136301269): p38 MAP kinase [K04441; EC 2.7.11.24]
* MAPK13 (136301270): p38 MAP kinase [K04441; EC 2.7.11.24]
* MAPKAPK2 (136301046): mitogen-activated protein kinase-activated protein kinase 2 [K04443; EC 2.7.11.1]
* NFATC1 (136293142): nuclear factor of activated T-cells, cytoplasmic 1 [K04446]
* AKT3 (136286681): RAC serine/threonine-protein kinase [K04456; EC 2.7.11.1]
* AKT1 (136292761): RAC serine/threonine-protein kinase [K04456; EC 2.7.11.1]
* AKT2 (136305428): RAC serine/threonine-protein kinase [K04456; EC 2.7.11.1]
* CCND1 (136292138): G1/S-specific cyclin-D1 [K04503]
* TGFBR1 (136293292): TGF-beta receptor type-1 [K04674; EC 2.7.11.30]
* RBL1 (136298205): retinoblastoma-like protein 1 [K04681]
* E2F4 (136295843): transcription factor E2F4/5 [K04682]
* ATM (136285093): serine-protein kinase ATM [K04728; EC 2.7.11.1]
* RELA (136304712): transcription factor p65 [K04735]
* CACNA1D (136296488): voltage-dependent calcium channel L type alpha-1D [K04851]
* ITPR1 (136296609): inositol 1,4,5-triphosphate receptor type 1 [K04958]
* ITPR2 (136289705): inositol 1,4,5-triphosphate receptor type 2 [K04959]
* TRPV4 (136298839): transient receptor potential cation channel subfamily V member 4 [K04973]
* TRPM7 (136297093): transient receptor potential cation channel subfamily M member 7 [K04982; EC 2.7.11.1]
* IL6 (136296644): interleukin 6 [K05405]
* VDAC1 (136297287): voltage-dependent anion channel protein 1 [K05862]
* SLC25A6 (136285383): solute carrier family 25 (mitochondrial adenine nucleotide translocator), member 4/5/6/31 [K05863]
* SLC25A5 (136288978): solute carrier family 25 (mitochondrial adenine nucleotide translocator), member 4/5/6/31 [K05863]
* SLC25A4 (136291136): solute carrier family 25 (mitochondrial adenine nucleotide translocator), member 4/5/6/31 [K05863]
* PPID (136291216): peptidyl-prolyl isomerase D [K05864; EC 5.2.1.8]
* PPP3R1 (136286323): serine/threonine-protein phosphatase 2B regulatory subunit [K06268]
* PPP1CB (136286655): serine/threonine-protein phosphatase PP1 catalytic subunit [K06269; EC 3.1.3.16]
* PPP1CA (136292084): serine/threonine-protein phosphatase PP1 catalytic subunit [K06269; EC 3.1.3.16]
* PPP1CC (136298626): serine/threonine-protein phosphatase PP1 catalytic subunit [K06269; EC 3.1.3.16]
* RB1 (136285239): retinoblastoma-associated protein [K06618]
* CDKN1A (136301158): cyclin-dependent kinase inhibitor 1A [K06625]
* CCNE2 (136286672): G1/S-specific cyclin-E1 [K06626]
* CCNE1 (136295928): G1/S-specific cyclin-E1 [K06626]
* CCNA1 (136285934): cyclin-A [K06627]
* CCNA2 (136291525): cyclin-A [K06627]
* ATR (136295037): serine/threonine-protein kinase ATR [K06640; EC 2.7.11.1]
* MDM2 (136289429): E3 ubiquitin-protein ligase Mdm2 [K06643; EC 2.3.2.27]
* CDC25A (136300354): M-phase inducer phosphatase 1 [K06645; EC 3.1.3.48]
* FOXO1 (136285197): forkhead box protein O1 [K07201]
* MTOR (136300490): serine/threonine-protein kinase mTOR [K07203; EC 2.7.11.1]
* EIF4EBP1 (136302801): eukaryotic translation initiation factor 4E binding protein 1 [K07205]
* TSC1 (136299695): tuberous sclerosis 1 [K07206]
* TSC2 (136297699): tuberous sclerosis 2 [K07207]
* RHEB (136299509): Ras homolog enriched in brain [K07208]
* KRAS (136289709): GTPase KRas [K07827]
* NRAS (136301148): GTPase NRas [K07828]
* RRAS2 (136292196): Ras-related protein R-Ras2 [K07830]
* MRAS (136293439): Ras-related protein M-Ras [K07831]
* RASSF5 (136300948): Ras association domain-containing protein 5 [K08015]
* HIPK2 (136289777): homeodomain interacting protein kinase [K08826; EC 2.7.11.1]
* HIPK3 (136292026): homeodomain interacting protein kinase [K08826; EC 2.7.11.1]
* HIPK1 (136301244): homeodomain interacting protein kinase [K08826; EC 2.7.11.1]
* GATA4 (136287397): GATA-binding protein 4 [K09183]
* E2F2 (136301522): transcription factor E2F2 [K09389]
* FOXM1 (136284881): forkhead box protein M [K09406]
* FOXO3 (136287076): forkhead box protein O3 [K09408]
* IGFBP3 (136293536): insulin-like growth factor-binding protein 3 [K10138]
* CCND2 (136289722): G1/S-specific cyclin-D2 [K10151]
* CCND3 (136300956): G1/S-specific cyclin-D3 [K10152]
* RBBP4 (136301314): histone-binding protein RBBP4 [K10752]
* HUS1 (136293482): HUS1 checkpoint protein [K10903]
* TGFB2 (136286554): transforming growth factor beta-2 [K13376]
* TGFB3 (136292607): transforming growth factor beta-3 [K13377]
* SQSTM1 (136297188): sequestosome 1 [K14381]
* VDAC2 (136294062): voltage-dependent anion channel protein 2 [K15040]
* VDAC3 (136302733): voltage-dependent anion channel protein 3 [K15041]
* RBL2 (136295726): retinoblastoma-like protein 2 [K16332]
* NFATC2 (136298130): nuclear factor of activated T-cells, cytoplasmic 2 [K17332]
* NFATC3 (136295733): nuclear factor of activated T-cells, cytoplasmic 3 [K17333]
* E2F1 (136298115): transcription factor E2F1 [K17454]
* ZFP36L2 (136286617): butyrate response factor [K18753]
* ZFP36L1 (136292476): butyrate response factor [K18753]
* MCU (136294220): calcium uniporter protein, mitochondrial [K20858]
* MYBL2 (136298360): myb-related protein B [K21769]
* CCNB2 (136297024): G2/mitotic-specific cyclin-B2 [K21770]
* CCNB3 (136300288): G2/mitotic-specific cyclin-B3 [K21771]
* LIN9 (136286511): protein lin-9 [K21773]
* LIN54 (136291468): protein lin-54 [K21776]
* SMAD3 (136296959): mothers against decapentaplegic homolog 3 [K23605]

The pathway described above: Cellular senescence - Chamaea fasciata (wrentit)
KEGG pathway cfai04218
Class: Cellular Processes > Cell growth and death
